# Levilactobacillus brevis PUR-C42-01

Carbohydrate-active enzymes of this genome, by CAZy family (locus or protein name [GenBank protein]).
Taxonomy ID: 1580
Lineage: cellular organisms; Bacteria; Bacillati; Bacillota; Bacilli; Lactobacillales; Lactobacillaceae; Levilactobacillus
Glycoside Hydrolases (GH) in 41 proteins; GlycosylTransferases (GT) in 21 proteins; Carbohydrate Esterases (CE) in 2 proteins; Carbohydrate-Binding Modules (CBM) in 7 proteins

GH1
  LBPURC4201_PUR-C42-01_00292 (BglA) [CAN3412506.1]
GH2
  LBPURC4201_PUR-C42-01_00636 (UidA) [CAN3413186.1]
  LBPURC4201_PUR-C42-01_00885 (LacL) [CAN3413672.1]
GH3
  LBPURC4201_PUR-C42-01_00533 (Bglb_1) [CAN3412980.1]
  LBPURC4201_PUR-C42-01_01248 (Bglb_2) [CAN3414394.1]
GH8
  LBPURC4201_PUR-C42-01_01241 [CAN3414380.1]
GH13
  LBPURC4201_PUR-C42-01_00462 (Mall_1) [CAN3412838.1]
  LBPURC4201_PUR-C42-01_01010 (Mall_2) [CAN3413922.1]
GH15
  LBPURC4201_PUR-C42-01_02083 [CAN3415815.1]
GH25
  LBPURC4201_PUR-C42-01_00467 [CAN3412848.1]
  LBPURC4201_PUR-C42-01_00196 [CAN3412208.1]
  LBPURC4201_PUR-C42-01_01242 [CAN3414382.1]
  LBPURC4201_PUR-C42-01_00863 [CAN3413628.1]
  LBPURC4201_PUR-C42-01_01780 [CAN3415400.1]
  LBPURC4201_PUR-C42-01_01645 [CAN3415168.1]
GH28
  LBPURC4201_PUR-C42-01_00650 [CAN3413214.1]
GH30
  LBPURC4201_PUR-C42-01_00529 [CAN3412972.1]
  LBPURC4201_PUR-C42-01_00945 [CAN3413792.1]
GH31
  LBPURC4201_PUR-C42-01_00295 (XylQ) [CAN3412512.1]
  LBPURC4201_PUR-C42-01_02561 [CAN3416598.1]
  LBPURC4201_PUR-C42-01_00637 [CAN3413188.1]
GH36
  LBPURC4201_PUR-C42-01_01453 (AgaA) [CAN3414800.1]
  LBPURC4201_PUR-C42-01_02532 [CAN3416524.1]
GH42
  LBPURC4201_PUR-C42-01_00531 (BgaA) [CAN3412976.1]
GH43
  LBPURC4201_PUR-C42-01_01467 [CAN3414828.1]
GH43+CBM91
  LBPURC4201_PUR-C42-01_00394 (Xynb_1) [CAN3412702.1]
  LBPURC4201_PUR-C42-01_00904 (Xynb_3) [CAN3413710.1]
  LBPURC4201_PUR-C42-01_00855 (Xynb_2) [CAN3413612.1]
GH51
  LBPURC4201_PUR-C42-01_01465 (Abfa_2) [CAN3414824.1]
  LBPURC4201_PUR-C42-01_00950 (Abfa_1) [CAN3413802.1]
GH65
  LBPURC4201_PUR-C42-01_00409 (MalP) [CAN3412732.1]
  LBPURC4201_PUR-C42-01_01709 (TrepP) [CAN3415262.1]
  LBPURC4201_PUR-C42-01_01018 (TreP) [CAN3413938.1]
GH73
  LBPURC4201_PUR-C42-01_02563 [CAN3416602.1]
  LBPURC4201_PUR-C42-01_01406 [CAN3414706.1]
GH104
  LBPURC4201_PUR-C42-01_00096 [CAN3411917.1]
GH105
  LBPURC4201_PUR-C42-01_00653 (YteR) [CAN3413220.1]
GH120
  LBPURC4201_PUR-C42-01_00925 [CAN3413752.1]
GH127
  LBPURC4201_PUR-C42-01_01474 (Hypba1) [CAN3414842.1]
GHnc
  LBPURC4201_PUR-C42-01_02299 (MltG) [CAN3416054.1]
  LBPURC4201_PUR-C42-01_00187 [CAN3412190.1]
GT2
  LBPURC4201_PUR-C42-01_00468 (YkoT) [CAN3412850.1]
  LBPURC4201_PUR-C42-01_02359 (IcaA) [CAN3416178.1]
  LBPURC4201_PUR-C42-01_02181 [CAN3415913.1]
  LBPURC4201_PUR-C42-01_01652 [CAN3415180.1]
GT4
  LBPURC4201_PUR-C42-01_01834 (Gtfa_2) [CAN3415506.1]
  LBPURC4201_PUR-C42-01_01582 (EpsF) [CAN3415042.1]
  LBPURC4201_PUR-C42-01_01581 (MshA) [CAN3415040.1]
  LBPURC4201_PUR-C42-01_01677 (CpoA) [CAN3415230.1]
  LBPURC4201_PUR-C42-01_01833 (Gtfa_1) [CAN3415504.1]
  LBPURC4201_PUR-C42-01_01676 [CAN3415228.1]
GT26
  LBPURC4201_PUR-C42-01_01580 [CAN3415038.1]
  LBPURC4201_PUR-C42-01_02709 (TagA) [CAN3416967.1]
GT28
  LBPURC4201_PUR-C42-01_01849 (MurG) [CAN3415536.1]
GT51
  LBPURC4201_PUR-C42-01_01809 (PbpF) [CAN3415456.1]
  LBPURC4201_PUR-C42-01_02140 (PonA) [CAN3415872.1]
GT119
  LBPURC4201_PUR-C42-01_02489 (Roda_2) [CAN3416404.1]
  LBPURC4201_PUR-C42-01_01034 (Roda_1) [CAN3413970.1]
  LBPURC4201_PUR-C42-01_01896 (FtsW) [CAN3415629.1]
GT128
  LBPURC4201_PUR-C42-01_01584 (fragment) [CAN3415046.1]
  LBPURC4201_PUR-C42-01_01583 (fragment) [CAN3415044.1]
GTnc
  LBPURC4201_PUR-C42-01_00389 [CAN3412692.1]
CE4
  LBPURC4201_PUR-C42-01_00876 [CAN3413654.1]
CE9
  LBPURC4201_PUR-C42-01_02712 (NagA) [CAN3416973.1]
CBM50
  LBPURC4201_PUR-C42-01_02035 [CAN3415767.1]
  LBPURC4201_PUR-C42-01_00658 [CAN3413230.1]
  LBPURC4201_PUR-C42-01_00656 [CAN3413226.1]
CBM50+CBM50
  LBPURC4201_PUR-C42-01_01881 (YneA) [CAN3415600.1]